Protein sumoylation in Gossypium raimondii

Class: Protein modification. Proteins placed by automatic annotation (unreviewed entries).

Other members. Genes: B456_005G246300 (A0A0D2NI17), B456_002G067000 (A0A0D2NJ28), B456_008G030900 (A0A0D2PN36), B456_013G255700 (A0A0D2U746), B456_013G255600 (A0A0D2W9G7)
